MapMan bin: Protein modification > glycosylation > N-linked glycosylation > oligosaccharyl transferase (OST) complex > component HAP6
Species: Selaginella moellendorffii
Database: MapMan bin assignment (PLAZA 5.0)
Identifier: 18.1.1.5.6
Parent bin: Protein modification > glycosylation > N-linked glycosylation > oligosaccharyl transferase (OST) complex

Genes assigned to this bin (1):
- SMO367G0218
